# Cellular respiration > oxidative phosphorylation > cytochrome c oxidase complex > accessory assembly components > component COX15

Organism: Glycine max
Source: MapMan bin assignment (MapMan store resource 533)

Genes assigned to this bin (2):
- LOC100784443 (cytochrome c oxidase assembly protein COX15)
- LOC100786107 (cytochrome c oxidase assembly protein COX15)

Identifier: 2.4.5.3.3
Parent bin: Cellular respiration > oxidative phosphorylation > cytochrome c oxidase complex > accessory assembly components
